Cellular respiration > tricarboxylic acid cycle > succinyl-CoA ligase heterodimer > subunit beta
Capsicum annuum, MapMan bin assignment (PLAZA 5.0)

Identifier: 2.3.5.2
Parent bin: Cellular respiration > tricarboxylic acid cycle > succinyl-CoA ligase heterodimer

Genes assigned to this bin (1):
- CAN.G771.36
